Pyridoxine 5'-phosphate biosynthesis in Thauera propionica

Class: Cofactor biosynthesis. Proteins placed by automatic annotation (unreviewed entries).

Sub-pathway: pyridoxine 5'-phosphate from D-erythrose 4-phosphate
Step 3 of 5: phosphoserine transaminase (EC 2.6.1.52). Genes: serC (CGK74_11270, A0A235EZC8)
  4-(phosphooxy)-L-threonine + 2-oxoglutarate = (R)-3-hydroxy-2-oxo-4-phosphooxybutanoate + L-glutamate [RHEA:16573]
  O-phospho-L-serine + 2-oxoglutarate = 3-phosphooxypyruvate + L-glutamate [RHEA:14329]
Step 4 of 5: 4-hydroxythreonine-4-phosphate dehydrogenase (EC 1.1.1.262). Genes: pdxA (CGK74_00300, A0A235F494)
  4-(phosphooxy)-L-threonine + NAD(+) = 3-amino-2-oxopropyl phosphate + CO2 + NADH [RHEA:32275]
Step 5 of 5: pyridoxine 5'-phosphate synthase (EC 2.6.99.2). Genes: pdxJ (CGK74_08655, A0A235EZ56)
  3-amino-2-oxopropyl phosphate + 1-deoxy-D-xylulose 5-phosphate = pyridoxine 5'-phosphate + phosphate + 2 H2O + H(+) [RHEA:15265]
